Organism: Spirosoma montaniterrae. Proteins placed by automatic annotation (unreviewed entries).

Sub-pathway: phosphatidylethanolamine from CDP-diacylglycerol
Step 2 of 2: phosphatidylserine decarboxylase (EC 4.1.1.65). Genes: psd (AWR27_21815, A0A1P9X245)
  a 1,2-diacyl-sn-glycero-3-phospho-L-serine + H(+) = a 1,2-diacyl-sn-glycero-3-phosphoethanolamine + CO2 [RHEA:20828]

Pathway: phosphatidylethanolamine biosynthesis (phospholipid metabolism) in Spirosoma montaniterrae.
